Organism: Poritiphilus flavus. Proteins placed by automatic annotation (unreviewed entries).

Member: aldose 1-epimerase (EC 5.1.3.3). Genes: GTQ38_06035 (A0A6L9EAI8)
  alpha-D-glucose = beta-D-glucose [RHEA:10264]
Other members. Genes: GTQ38_04775 (A0A6L9E9I0)

Pathway: hexose metabolism (carbohydrate metabolism) in Poritiphilus flavus.
